One subsystem of AGORA2 Lactobacillus oris PB013 T2 3, a genome-scale metabolic model of Lactobacillus oris PB013 T2 3, version 2.01: 175 reactions and 55 genes (part 2 of 2).
Reactions are grouped by the subsystem they have in other AGORA2 strains.

reaction | equation | compartment | EC | gene rule | PMID
isotetradecanoyl-CDPdiacylglycerolsn-glycerol-3-phosphate 3-phosphatidyltransferase | CDP-1,2-diisotetradecanoylglycerol (12-methyl-tridecanoyl, iso-C14) + Glycerol 3-phosphate -> CMP + H+ + Phosphatidylglycerophosphate (12-methyltridecanoyl, iso-C14) | cytoplasm | 2.7.8.5 | pgsA or HMPREF9265_RS09245 | -
isotetradecanoyl-Phosphatidylglycerophosphate phosphohydrolase | H2O + Phosphatidylglycerophosphate (12-methyltridecanoyl, iso-C14) -> Phosphatidylglycerol (12-methyltridecanoyl, iso-C14) + phosphate | cytoplasm | 3.1.3.27 | WP_003711492.1 or HMPREF9265_RS07300 | -
isopentadecanoyl-glycerol-3-phosphate O-acyltransferase | Glycerol 3-phosphate + H+ + fa3coa,Iso-C15:0 CoA Isopentadecanoyl-CoA -> 1-isopentadecanoyl-sn-glycerol 3-phosphate (13-methyl-tetradecanoyl, iso-C15) + CoA | cytoplasm | 2.3.1.15 | HMPREF9265_RS02755 and HMPREF9265_RS06885 | -
isopentadecanoyl-1-acylglycerol-3-phosphate O-acyltransferase | 1-isopentadecanoyl-sn-glycerol 3-phosphate (13-methyl-tetradecanoyl, iso-C15) + fa3coa,Iso-C15:0 CoA Isopentadecanoyl-CoA -> CoA + H+ + 1,2-diisopentadecanoyl-sn-glycerol 3-phosphate (13-methyl-tetradecanoyl, iso-C15) | cytoplasm | 2.3.1.51 | HMPREF9265_RS02330 or WP_003715222.1 | -
isopentadecanoyl-phosphatidate cytidylyltransferase | CTP + H+ + 1,2-diisopentadecanoyl-sn-glycerol 3-phosphate (13-methyl-tetradecanoyl, iso-C15) -> CDP-1,2-diisopentadecanoylglycerol (13-methyl-tetradecanoyl, iso-C15) + Diphosphate | cytoplasm | 2.7.7.41 | WP_003711741.1 or HMPREF9265_RS02290 | -
isopentadecanoyl-CDPdiacylglycerolsn-glycerol-3-phosphate 3-phosphatidyltransferase | CDP-1,2-diisopentadecanoylglycerol (13-methyl-tetradecanoyl, iso-C15) + Glycerol 3-phosphate -> CMP + H+ + Phosphatidylglycerophosphate (13-methyltetradecanoyl, iso-C15) | cytoplasm | 2.7.8.5 | pgsA or HMPREF9265_RS09245 | -
isopentadecanoyl-Phosphatidylglycerophosphate phosphohydrolase | H2O + Phosphatidylglycerophosphate (13-methyltetradecanoyl, iso-C15) -> Phosphatidylglycerol (13-methyltetradecanoyl, iso-C15) + phosphate | cytoplasm | 3.1.3.27 | WP_003711492.1 or HMPREF9265_RS07300 | -
isohexadecanoyl-glycerol-3-phosphate O-acyltransferase | Glycerol 3-phosphate + H+ + fa6coa,Iso-C16:0 CoA Isohexadecanoyl-CoA -> 1-isohexadecanoyl-sn-glycerol 3-phosphate (14-methyl-pentadecanoyl, iso-C16) + CoA | cytoplasm | 2.3.1.15 | HMPREF9265_RS06885 and HMPREF9265_RS02755 | -
isohexadecanoyl-1-acylglycerol-3-phosphate O-acyltransferase | 1-isohexadecanoyl-sn-glycerol 3-phosphate (14-methyl-pentadecanoyl, iso-C16) + fa6coa,Iso-C16:0 CoA Isohexadecanoyl-CoA -> CoA + H+ + 1,2-diisohexadecanoyl-sn-glycerol 3-phosphate (14-methyl-pentadecanoyl, iso-C16) | cytoplasm | 2.3.1.51 | HMPREF9265_RS02330 or WP_003715222.1 | -
isohexadecanoyl-phosphatidate cytidylyltransferase | CTP + H+ + 1,2-diisohexadecanoyl-sn-glycerol 3-phosphate (14-methyl-pentadecanoyl, iso-C16) -> CDP-1,2-diisohexadecanoylglycerol (14-methyl-pentadecanoyl, iso-C16) + Diphosphate | cytoplasm | 2.7.7.41 | WP_003711741.1 or HMPREF9265_RS02290 | -
isohexadecanoyl-CDPdiacylglycerolsn-glycerol-3-phosphate 3-phosphatidyltransferase | CDP-1,2-diisohexadecanoylglycerol (14-methyl-pentadecanoyl, iso-C16) + Glycerol 3-phosphate -> CMP + H+ + Phosphatidylglycerophosphate (14-methylpentadecanoyl, iso-C16) | cytoplasm | 2.7.8.5 | pgsA or HMPREF9265_RS09245 | -
isohexadecanoyl-Phosphatidylglycerophosphate phosphohydrolase | H2O + Phosphatidylglycerophosphate (14-methylpentadecanoyl, iso-C16) -> Phosphatidylglycerol (14-methylpentadecanoyl, iso-C16) + phosphate | cytoplasm | 3.1.3.27 | WP_003711492.1 or HMPREF9265_RS07300 | -
isoheptadecanoyl-glycerol-3-phosphate O-acyltransferase | Glycerol 3-phosphate + fa11coa, Iso-C17:0 CoA Isoheptadecanoyl-CoA -> 1-isoheptadecanoyl-sn-glycerol 3-phosphate (15-methyl-hexadecanoyl, iso-C17) + CoA | cytoplasm | 2.3.1.15 | HMPREF9265_RS06885 and HMPREF9265_RS02755 | -
isoheptadecanoyl-1-acylglycerol-3-phosphate O-acyltransferase | 1-isoheptadecanoyl-sn-glycerol 3-phosphate (15-methyl-hexadecanoyl, iso-C17) + fa11coa, Iso-C17:0 CoA Isoheptadecanoyl-CoA -> CoA + 1,2-diisoheptadecanoyl-sn-glycerol 3-phosphate (15-methyl-hexadecanoyl, iso-C17) | cytoplasm | 2.3.1.51 | WP_003715222.1 or HMPREF9265_RS02330 | -
isoheptadecanoyl-phosphatidate cytidylyltransferase | CTP + H+ + 1,2-diisoheptadecanoyl-sn-glycerol 3-phosphate (15-methyl-hexadecanoyl, iso-C17) -> CDP-1,2-diisoheptadecanoylglycerol (15-methyl-hexadecanoyl, iso-C17) + Diphosphate | cytoplasm | 2.7.7.41 | HMPREF9265_RS02290 or WP_003711741.1 | -
isoheptadecanoyl-CDPdiacylglycerolsn-glycerol-3-phosphate 3-phosphatidyltransferase | CDP-1,2-diisoheptadecanoylglycerol (15-methyl-hexadecanoyl, iso-C17) + Glycerol 3-phosphate -> CMP + H+ + Phosphatidylglycerophosphate (15-methyl-hexadecanoyl, iso-C17) | cytoplasm | 2.7.8.5 | pgsA or HMPREF9265_RS09245 | -
isoheptadecanoyl-Phosphatidylglycerophosphate phosphohydrolase | H2O + Phosphatidylglycerophosphate (15-methyl-hexadecanoyl, iso-C17) -> Phosphatidylglycerol (15-methyl-hexadecanoyl, iso-C17) + phosphate | cytoplasm | 3.1.3.27 | WP_003711492.1 or HMPREF9265_RS07300 | -
isoheptadecanoyl-CDPdiacylglycerol-serine O-phosphatidyltransferase | CDP-1,2-diisoheptadecanoylglycerol (15-methyl-hexadecanoyl, iso-C17) + L-serine -> CMP + H+ + Phosphatidylserine (15-methyl-hexadecanoyl, iso-C17) | cytoplasm | 2.7.8.8 | - | -
isoheptadecanoyl-phosphatidylserine decarboxylase | H+ + Phosphatidylserine (15-methyl-hexadecanoyl, iso-C17) -> CO2 + Phosphatidylethanolamine (15-methyl-hexadecanoyl, iso-C17) | cytoplasm | 4.1.1.65 | - | -
glycerol-3-phosphate cytidylyltransferase | CTP + Glycerol 3-phosphate + H+ -> CDPglycerol + Diphosphate | cytoplasm | 2.7.7.39 | - | -
Glycerol-3-Phosphate Dehydrogenase (NAD) | Glycerol 3-phosphate + NAD+ <-> Dihydroxyacetone phosphate + H+ + NADH | cytoplasm | 1.1.1.94 | HMPREF9265_RS00030 or HMPREF9265_RS00030 | -
Alkaline Phosphatase | Dihydroxyacetone phosphate + H2O -> glycerone + phosphate | cytoplasm | 3.1.3.1 | WP_003712452.1 | -
dihydroxyacetone kinase | ATP + glycerone -> ADP + Dihydroxyacetone phosphate + H+ | cytoplasm | 2.7.1.29 | HMPREF9265_RS03115 | -
Acyl-CoA:glycerone-phosphate O-acyltransferase | Acyl coenzyme A + Dihydroxyacetone phosphate <-> 1-acylglycerone 3-phosphate(2-) + CoA + H+ | cytoplasm | - | HMPREF9265_RS06435 or WP_003713439.1 | -
glycerol-3-phosphate dehydrogenase (NADP) | Glycerol 3-phosphate + NADP+ -> Dihydroxyacetone phosphate + H+ + NADPH | cytoplasm | 1.1.1.94 | HMPREF9265_RS00030 or HMPREF9265_RS00030 | -
glycerol-3-phosphate dehydrogenase (ubiquinone-8) | Glycerol 3-phosphate + Ubiquinone-8 -> Dihydroxyacetone phosphate + Ubiquinol-8 | cytoplasm | 1.1.99.5 | WP_003711271.1 | -
glycerol 3 phosphate dehydrogenase FAD | FAD + Glycerol 3-phosphate -> Dihydroxyacetone phosphate + FADH2 | cytoplasm | 1.1.5.3 | WP_003711271.1 | -
Glycerophosphodiester glycerophosphohydrolase | Glycerophosphodiester + H2O <-> Glycerol 3-phosphate + H+ + alcohol | cytoplasm | - | WP_003713256.1 | -
N-Acyl-L-amino-acid amidohydrolase | N-Acyl-L-amino acid + H2O <-> R total + H+ + L-2-Amino acid | cytoplasm | - | WP_003713641.1 or WP_003713024.1 or WP_003713617.1 | -
apolipoprotein N acyl transferase | Acetyl-CoA + H2O + 2,3,4,5-Tetrahydrodipicolinate <-> N Acetyl L 2 amino 6 oxopimelate + CoA | cytoplasm | 2.3.1.- | 908339.3.418.peg or 908339.3.567.peg | -
CTP:D-fructose-6-phosphate 1-phosphotransferase | CTP + D-Fructose 6-phosphate <-> CDP + D-Fructose 1,6-bisphosphate + H+ | cytoplasm | - | HMPREF9265_RS01640 or HMPREF9265_RS09125 | -
diacylglycerol kinase (n-C12:0) | 1,2-Diacyl-sn-glycerol (didodecanoyl, n-C12:0) + ATP -> ADP + H+ + 1,2-didodecanoyl-sn-glycerol 3-phosphate | cytoplasm | 2.7.1.107 | WP_003711540.1 or HMPREF9265_RS02975 or WP_003711822.1 | -
diacylglycerol kinase (n-C14:0) | 1,2-Diacyl-sn-glycerol (ditetradecanoyl, n-C14:0) + ATP -> ADP + H+ + 1,2-ditetradecanoyl-sn-glycerol 3-phosphate | cytoplasm | 2.7.1.107 | WP_003711822.1 or HMPREF9265_RS02975 or WP_003711540.1 | -
diacylglycerol kinase (n-C14:1) | 1,2-Diacyl-sn-glycerol (ditetradec-7-enoyl, n-C14:1) + ATP -> ADP + H+ + 1,2-ditetradec-7-enoyl-sn-glycerol 3-phosphate | cytoplasm | 2.7.1.107 | WP_003711822.1 or WP_003711540.1 or HMPREF9265_RS02975 | -
diacylglycerol kinase (n-C16:0) | 1,2-Diacyl-sn-glycerol (dihexadecanoyl, n-C16:0) + ATP -> ADP + H+ + 1,2-dihexadecanoyl-sn-glycerol 3-phosphate | cytoplasm | 2.7.1.107 | WP_003711822.1 or HMPREF9265_RS02975 or WP_003711540.1 | -
diacylglycerol kinase (n-C16:1) | 1,2-Diacyl-sn-glycerol (dihexadec-9-enoyl, n-C16:1) + ATP -> ADP + H+ + 1,2-dihexadec-9-enoyl-sn-glycerol 3-phosphate | cytoplasm | 2.7.1.107 | WP_003711822.1 or HMPREF9265_RS02975 or WP_003711540.1 | -
diacylglycerol kinase (n-C18:0) | 1,2-Diacyl-sn-glycerol (dioctadecanoyl, n-C18:0) + ATP -> ADP + H+ + 1,2-dioctadecanoyl-sn-glycerol 3-phosphate | cytoplasm | 2.7.1.107 | HMPREF9265_RS02975 or WP_003711540.1 or WP_003711822.1 | -
diacylglycerol kinase (n-C18:1) | 1,2-Diacyl-sn-glycerol (dioctadec-11-enoyl, n-C18:1) + ATP -> ADP + H+ + 1,2-dioctadec-11-enoyl-sn-glycerol 3-phosphate | cytoplasm | 2.7.1.107 | WP_003711540.1 or HMPREF9265_RS02975 or WP_003711822.1 | -
Ethanolamine-Phosphate Cytidylyltransferase | (2-Aminoethyl)phosphonate + CTP + H+ -> CMP-2-aminoethylphosphonate + Diphosphate | cytoplasm | 2.7.7.14 | HMPREF9265_RS00825 | -
Glycerol 1,2-cyclic phosphate 2-glycerophosphohydrolase | Glycerol 1,2-cyclic phosphate + H2O <-> DL-Glyceryl 1-phosphate | cytoplasm | - | WP_003713256.1 | -
Glycerophosphodiester Phosphodiesterase (Glycerophosphocholine) | sn-Glycero-3-phosphocholine + H2O -> Choline + Glycerol 3-phosphate + H+ | cytoplasm | 3.1.4.2, 3.1.4.46 | HMPREF9265_RS06290 or WP_003713256.1 | -
Choline dehydrogenase (NADP) | Choline + NADP+ <-> betaine aldehyde + H+ + NADPH | cytoplasm | - | WP_003714668.1 or WP_003713671.1 or HMPREF9265_RS03660 or HMPREF9265_RS09930 or HMPREF9265_RS07500 or HMPREF9265_RS04735 or WP_003714273.1 or HMPREF9265_RS05590 or HMPREF9265_RS01700 or WP_003713584.1 or HMPREF9265_RS07775 | -
Choline Kinase | ATP + Choline -> ADP + choline phosphate(1-) + H+ | cytoplasm | 2.7.1.32 | WP_003713319.1 or HMPREF9265_RS06635 | -
anteisoheptadecanoyl-Diacylglycerol kinase | 1,2-Dianteisoheptadecanoyl-sn-glycerol + ATP -> ADP + H+ + 1,2-dianteisoheptadecanoyl-sn-glycerol 3-phosphate (14-methyl-hexadecanoyl, anteiso-C17) | cytoplasm | 2.7.1.107 | WP_003711822.1 or WP_003711540.1 or HMPREF9265_RS02975 | -
anteisopentadecanoyl-Diacylglycerol kinase | 1,2-Dianteisopentadecanoyl-sn-glycerol + ATP -> ADP + H+ + 1,2-dianteisopentadecanoyl-sn-glycerol 3-phosphate (12-methyl-tetradecanoyl, anteiso-C15) | cytoplasm | 2.7.1.107 | HMPREF9265_RS02975 or WP_003711540.1 or WP_003711822.1 | -
isoheptadecanoyl-Diacylglycerol kinase | 1,2-Diisoheptadecanoyl-sn-glycerol + ATP -> ADP + H+ + 1,2-diisoheptadecanoyl-sn-glycerol 3-phosphate (15-methyl-hexadecanoyl, iso-C17) | cytoplasm | 2.7.1.107 | WP_003711822.1 or WP_003711540.1 or HMPREF9265_RS02975 | -
isohexadecanoyl-Diacylglycerol kinase | 1,2-Diisohexadecanoyl-sn-glycerol + ATP -> ADP + H+ + 1,2-diisohexadecanoyl-sn-glycerol 3-phosphate (14-methyl-pentadecanoyl, iso-C16) | cytoplasm | 2.7.1.107 | HMPREF9265_RS02975 or WP_003711540.1 or WP_003711822.1 | -
isopentadecanoyl-Diacylglycerol kinase | 1,2-Diisopentadecanoyl-sn-glycerol + ATP -> ADP + H+ + 1,2-diisopentadecanoyl-sn-glycerol 3-phosphate (13-methyl-tetradecanoyl, iso-C15) | cytoplasm | 2.7.1.107 | WP_003711822.1 or HMPREF9265_RS02975 or WP_003711540.1 | -
isotetradecanoyl-Diacylglycerol kinase | 1,2-Diisotetradecanoyl-sn-glycerol + ATP -> ADP + H+ + 1,2-diisotetradecanoyl-sn-glycerol 3-phosphate (12-methyl-tridecanoyl, iso-C14) | cytoplasm | 2.7.1.107 | HMPREF9265_RS02975 or WP_003711540.1 or WP_003711822.1 | -
Lysolecithin 2,3-acylmutase | 2-Acyl-Sn-Glycero-3-Phosphocholine <-> lysophosphatidylcholine | cytoplasm | - | HMPREF9265_RS08545 or WP_003714109.1 or HMPREF9265_RS08360 | -
Lysophospholipase L1 (2-acylglycerophosphoethanolamine, n-C12:0) | 1-Acyl-sn-glycero-3-phosphoethanolamine (n-C12:0) + H2O -> laurate + sn-Glycero-3-phosphoethanolamine + H+ | cytoplasm | 3.1.1.5 | HMPREF9265_RS08960 | -
Glycerophosphodiester phosphodiesterase (Glycerophosphoethanolamine) | sn-Glycero-3-phosphoethanolamine + H2O -> Ethanolamine + Glycerol 3-phosphate + H+ | cytoplasm | 3.1.4.46 | HMPREF9265_RS06290 or WP_003713256.1 | -
Lysophospholipase L1 (2-acylglycerophosphoethanolamine, n-C14:0) | 1-Acyl-sn-glycero-3-phosphoethanolamine (n-C14:0) + H2O -> sn-Glycero-3-phosphoethanolamine + H+ + tetradecanoate (n-C14:0) | cytoplasm | 3.1.1.5 | HMPREF9265_RS08960 | -
Lysophospholipase L1 (2-acylglycerophosphoethanolamine, n-C14:1) | 1-Acyl-sn-glycero-3-phosphoethanolamine (n-C14:1) + H2O -> sn-Glycero-3-phosphoethanolamine + H+ + tetradecenoate (n-C14:1) | cytoplasm | 3.1.1.5 | HMPREF9265_RS08960 | -
Lysophospholipase L1 (2-acylglycerophosphoethanolamine, n-C16:0) | 1-Acyl-sn-glycero-3-phosphoethanolamine (n-C16:0) + H2O -> sn-Glycero-3-phosphoethanolamine + H+ + Hexadecanoate (n-C16:0) | cytoplasm | 3.1.1.5 | HMPREF9265_RS08960 | -
Lysophospholipase L1 (2-acylglycerophosphoethanolamine, n-C16:1) | 1-Acyl-sn-glycero-3-phosphoethanolamine (n-C16:1) + H2O -> sn-Glycero-3-phosphoethanolamine + H+ + Hexadecenoate (n-C16:1) | cytoplasm | 3.1.1.5 | HMPREF9265_RS08960 | -
Lysophospholipase L1 (2-acylglycerophosphoethanolamine, n-C18:0) | 1-Acyl-sn-glycero-3-phosphoethanolamine (n-C18:0) + H2O -> sn-Glycero-3-phosphoethanolamine + H+ + octadecanoate (n-C18:0) | cytoplasm | 3.1.1.5 | HMPREF9265_RS08960 | -
Lysophospholipase L1 (2-acylglycerophosphoethanolamine, n-C18:1) | 1-Acyl-sn-glycero-3-phosphoethanolamine (n-C18:1) + H2O -> sn-Glycero-3-phosphoethanolamine + H+ + octadecenoate (n-C18:1) | cytoplasm | 3.1.1.5 | HMPREF9265_RS08960 | -
Lysophospholipase L1 (2-acylglycerophosphoglycerol, n-C12:0) | 1-Acyl-sn-glycero-3-phosphoglycerol (n-C12:0) + H2O -> laurate + Glycerophosphoglycerol + H+ | cytoplasm | 3.1.1.5 | HMPREF9265_RS08960 | -
Glycerophosphodiester phosphodiesterase (Glycerophosphoglycerol) | Glycerophosphoglycerol + H2O -> Glycerol 3-phosphate + Glycerol + H+ | cytoplasm | 3.1.4.46 | HMPREF9265_RS06290 | -
Lysophospholipase L1 (2-acylglycerophosphoglycerol, n-C14:0) | 1-Acyl-sn-glycero-3-phosphoglycerol (n-C14:0) + H2O -> Glycerophosphoglycerol + H+ + tetradecanoate (n-C14:0) | cytoplasm | 3.1.1.5 | HMPREF9265_RS08960 | -
Lysophospholipase L1 (2-acylglycerophosphoglycerol, n-C14:1) | 1-Acyl-sn-glycero-3-phosphoglycerol (n-C14:1) + H2O -> Glycerophosphoglycerol + H+ + tetradecenoate (n-C14:1) | cytoplasm | 3.1.1.5 | HMPREF9265_RS08960 | -
Lysophospholipase L1 (2-acylglycerophosphoglycerol, n-C16:0) | 1-Acyl-sn-glycero-3-phosphoglycerol (n-C16:0) + H2O -> Glycerophosphoglycerol + H+ + Hexadecanoate (n-C16:0) | cytoplasm | 3.1.1.5 | HMPREF9265_RS08960 | -
Lysophospholipase L1 (2-acylglycerophosphoglycerol, n-C16:1) | 1-Acyl-sn-glycero-3-phosphoglycerol (n-C16:1) + H2O -> Glycerophosphoglycerol + H+ + Hexadecenoate (n-C16:1) | cytoplasm | 3.1.1.5 | HMPREF9265_RS08960 | -
Lysophospholipase L1 (2-acylglycerophosphoglycerol, n-C18:0) | 1-Acyl-sn-glycero-3-phosphoglycerol (n-C18:0) + H2O -> Glycerophosphoglycerol + H+ + octadecanoate (n-C18:0) | cytoplasm | 3.1.1.5 | HMPREF9265_RS08960 | -
Lysophospholipase L1 (2-acylglycerophosphoglycerol, n-C18:1) | 1-Acyl-sn-glycero-3-phosphoglycerol (n-C18:1) + H2O -> Glycerophosphoglycerol + H+ + octadecenoate (n-C18:1) | cytoplasm | 3.1.1.5 | HMPREF9265_RS08960 | -
Lysophospholipase L2 (2-acylglycerophosphotidate, n-C12:0) | 2-dodecanoyl-sn-glycerol 3-phosphate + H2O -> laurate + Glycerol 3-phosphate + 2 H+ | cytoplasm | 3.1.1.5 | HMPREF9265_RS08960 | -
Lysophospholipase L2 (2-acylglycerophosphotidate, n-C14:0) | 2-tetradecanoyl-sn-glycerol 3-phosphate + H2O -> Glycerol 3-phosphate + 2 H+ + tetradecanoate (n-C14:0) | cytoplasm | 3.1.1.5 | HMPREF9265_RS08960 | -
Lysophospholipase L2 (2-acylglycerophosphotidate, n-C14:1) | 2-tetradec-7-enoyl-sn-glycerol 3-phosphate + H2O -> Glycerol 3-phosphate + 2 H+ + tetradecenoate (n-C14:1) | cytoplasm | 3.1.1.5 | HMPREF9265_RS08960 | -
Lysophospholipase L2 (2-acylglycerophosphotidate, n-C16:0) | 2-hexadecanoyl-sn-glycerol 3-phosphate + H2O -> Glycerol 3-phosphate + 2 H+ + Hexadecanoate (n-C16:0) | cytoplasm | 3.1.1.5 | HMPREF9265_RS08960 | -
Lysophospholipase L2 (2-acylglycerophosphotidate, n-C16:1) | 2-hexadec-9-enoyl-sn-glycerol 3-phosphate + H2O -> Glycerol 3-phosphate + 2 H+ + Hexadecenoate (n-C16:1) | cytoplasm | 3.1.1.5 | HMPREF9265_RS08960 | -
Lysophospholipase L2 (2-acylglycerophosphotidate, n-C18:0) | 2-octadecanoyl-sn-glycerol 3-phosphate + H2O -> Glycerol 3-phosphate + 2 H+ + octadecanoate (n-C18:0) | cytoplasm | 3.1.1.5 | HMPREF9265_RS08960 | -
Lysophospholipase L2 (2-acylglycerophosphotidate, n-C18:1) | 2-octadec-11-enoyl-sn-glycerol 3-phosphate + H2O -> Glycerol 3-phosphate + 2 H+ + octadecenoate (n-C18:1) | cytoplasm | 3.1.1.5 | HMPREF9265_RS08960 | -
Lysophospholipase L2 (2-acylglycerophosphoethanolamine, n-C12:0) | 2-Acyl-sn-glycero-3-phosphoethanolamine (n-C12:0) + H2O -> laurate + sn-Glycero-3-phosphoethanolamine + H+ | cytoplasm | 3.1.1.5 | HMPREF9265_RS08960 | -
Lysophospholipase L2 (2-acylglycerophosphoethanolamine, n-C14:0) | 2-Acyl-sn-glycero-3-phosphoethanolamine (n-C14:0) + H2O -> sn-Glycero-3-phosphoethanolamine + H+ + tetradecanoate (n-C14:0) | cytoplasm | 3.1.1.5 | HMPREF9265_RS08960 | -
Lysophospholipase L2 (2-acylglycerophosphoethanolamine, n-C14:1) | 2-Acyl-sn-glycero-3-phosphoethanolamine (n-C14:1) + H2O -> sn-Glycero-3-phosphoethanolamine + H+ + tetradecenoate (n-C14:1) | cytoplasm | 3.1.1.5 | HMPREF9265_RS08960 | -
Lysophospholipase L2 (2-acylglycerophosphoethanolamine, n-C16:0) | 2-Acyl-sn-glycero-3-phosphoethanolamine (n-C16:0) + H2O -> sn-Glycero-3-phosphoethanolamine + H+ + Hexadecanoate (n-C16:0) | cytoplasm | 3.1.1.5 | HMPREF9265_RS08960 | -
Lysophospholipase L2 (2-acylglycerophosphoethanolamine, n-C16:1) | 2-Acyl-sn-glycero-3-phosphoethanolamine (n-C16:1) + H2O -> sn-Glycero-3-phosphoethanolamine + H+ + Hexadecenoate (n-C16:1) | cytoplasm | 3.1.1.5 | HMPREF9265_RS08960 | -
Lysophospholipase L2 (2-acylglycerophosphoethanolamine, n-C18:0) | 2-Acyl-sn-glycero-3-phosphoethanolamine (n-C18:0) + H2O -> sn-Glycero-3-phosphoethanolamine + H+ + octadecanoate (n-C18:0) | cytoplasm | 3.1.1.5 | HMPREF9265_RS08960 | -
Lysophospholipase L2 (2-acylglycerophosphoethanolamine, n-C18:1) | 2-Acyl-sn-glycero-3-phosphoethanolamine (n-C18:1) + H2O -> sn-Glycero-3-phosphoethanolamine + H+ + octadecenoate (n-C18:1) | cytoplasm | 3.1.1.5 | HMPREF9265_RS08960 | -
Lysophospholipase L2 (2-acylglycerophosphoglycerol, n-C12:0) | 2-Acyl-sn-glycero-3-phosphoglycerol (n-C12:0) + H2O -> laurate + Glycerophosphoglycerol + H+ | cytoplasm | 3.1.1.5 | HMPREF9265_RS08960 | -
Lysophospholipase L2 (2-acylglycerophosphoglycerol, n-C14:0) | 2-Acyl-sn-glycero-3-phosphoglycerol (n-C14:0) + H2O -> Glycerophosphoglycerol + H+ + tetradecanoate (n-C14:0) | cytoplasm | 3.1.1.5 | HMPREF9265_RS08960 | -
Lysophospholipase L2 (2-acylglycerophosphoglycerol, n-C14:1) | 2-Acyl-sn-glycero-3-phosphoglycerol (n-C14:1) + H2O -> Glycerophosphoglycerol + H+ + tetradecenoate (n-C14:1) | cytoplasm | 3.1.1.5 | HMPREF9265_RS08960 | -
Lysophospholipase L2 (2-acylglycerophosphoglycerol, n-C16:0) | 2-Acyl-sn-glycero-3-phosphoglycerol (n-C16:0) + H2O -> Glycerophosphoglycerol + H+ + Hexadecanoate (n-C16:0) | cytoplasm | 3.1.1.5 | HMPREF9265_RS08960 | -
Lysophospholipase L2 (2-acylglycerophosphoglycerol, n-C16:1) | 2-Acyl-sn-glycero-3-phosphoglycerol (n-C16:1) + H2O -> Glycerophosphoglycerol + H+ + Hexadecenoate (n-C16:1) | cytoplasm | 3.1.1.5 | HMPREF9265_RS08960 | -
Lysophospholipase L2 (2-acylglycerophosphoglycerol, n-C18:0) | 2-Acyl-sn-glycero-3-phosphoglycerol (n-C18:0) + H2O -> Glycerophosphoglycerol + H+ + octadecanoate (n-C18:0) | cytoplasm | 3.1.1.5 | HMPREF9265_RS08960 | -
Lysophospholipase L2 (2-acylglycerophosphoglycerol, n-C18:1) | 2-Acyl-sn-glycero-3-phosphoglycerol (n-C18:1) + H2O -> Glycerophosphoglycerol + H+ + octadecenoate (n-C18:1) | cytoplasm | 3.1.1.5 | HMPREF9265_RS08960 | -
Phosphoethanolamine Cytidyltransferase | CTP + O-phosphonatoethanaminium(1-) + H+ -> CDP-ethanolamine(1-) + Diphosphate | cytoplasm | 2.7.7.14 | HMPREF9265_RS00825 | -
Alkyl Acylglycerol Phosphoethanolamine Transferase | 1-alkyl 2-acylglycerol + CDP-ethanolamine(1-) + H+ -> 1-alkyl 2-acylglycerol 3-phosphoethanolamine + CMP + H2O | cytoplasm | - | WP_003712704.1 or HMPREF9265_RS04605 | -

Subsystem: Glycerophospholipid metabolism